# Chromatin organisation > post-translational histone modification > histone acetylation > NuA4 histone acetyltransferase complex > TINTIN module

Organism: Brachypodium distachyon
Source: MapMan bin assignment (PLAZA 5.0)

Chromatin organisation > post-translational histone modification > histone acetylation > NuA4 histone acetyltransferase complex > TINTIN module > component EAF7 (1):
- LOC100838091 (uncharacterized LOC100838091)

Chromatin organisation > post-translational histone modification > histone acetylation > NuA4 histone acetyltransferase complex > TINTIN module > methylation reader component MRG (1):
- LOC100841603 (protein MRG1)

Identifier: 12.3.1.1.3
Parent bin: Chromatin organisation > post-translational histone modification > histone acetylation > NuA4 histone acetyltransferase complex
Child terms with annotated genes: Chromatin organisation > post-translational histone modification > histone acetylation > NuA4 histone acetyltransferase complex > TINTIN module > component EAF7 (1); Chromatin organisation > post-translational histone modification > histone acetylation > NuA4 histone acetyltransferase complex > TINTIN module > methylation reader component MRG (1)
